Organism: Mus musculus (translated from human by orthology)
Evidence: text mining, prediction, high-throughput screens or automatic expansion of pathway diagrams; not curated as such by hand

Text-mined or predicted regulation:
- Transcription factors without a cited paper, each regulates transcription of [this gene product]: Cebpa, Ctcf, Egr1, Esr1, Ets1, Fos, Foxa1, Gata2, Gata3, Hnf4a, Mitf, Runx1, Sox2, Stat1, Tfap2c, Tp53 [PAZAR, DoRothEA confidence D]

Target: Slc35g3
Identifier: Q5F297
Protein name: Solute carrier family 35 member G3